Terpenoid backbone biosynthesis in Hyperthermus butylicus DSM 5456
Subsystem of KBase model GCF_000015145.1, a genome-scale metabolic model of Hyperthermus butylicus DSM 5456. It holds 10 reactions and 4 genes.
The model file names no subsystems; reactions are grouped by the subsystem or pathway that their identifiers have in BiGG, VMH, KEGG or MetaCyc, so a group may be only a fragment of its pathway.

reaction | equation | compartment | EC | gene rule | PMID
(R)-Mevalonate:NADP+ oxidoreductase (CoA acylating) | 2 NADPH + 2 H+ + HMG-CoA => 2 NADP + CoA + Mevalonic acid | cytosol | 1.1.1.34 | - | -
ATP:(R)-mevalonate 5-phosphotransferase | ATP + Mevalonic acid <=> ADP + H+ + 5-phosphomevalonate | cytosol | 2.7.1.36 | mvk | -
ATP:(R)-5-phosphomevalonate phosphotransferase | ATP + H+ + 5-phosphomevalonate => ADP + 5-diphosphomevalonate | cytosol | 2.7.4.2 | - | -
ATP:(R)-5-diphosphomevalonate carboxy-lyase (adding ATP; isopentenyl-diphosphate-forming) | ATP + 5-diphosphomevalonate => ADP + Phosphate + CO2 + Isopentenyldiphosphate | cytosol | 4.1.1.33 | - | -
trans,trans-Farnesyl-diphosphate:isopentenyl-diphosphate farnesyltranstransferase | Isopentenyldiphosphate + Farnesyldiphosphate => PPi + H+ + Geranylgeranyl diphosphate | cytosol | 2.5.1.29 | HBUT_RS02805 | -
Isopentenyl-diphosphate delta3-delta2-isomerase | Isopentenyldiphosphate <=> DMAPP | cytosol | 5.3.3.2 | HBUT_RS05365 or fni | -
Dimethylallyl-diphosphate:isopentenyl-diphosphate | Isopentenyldiphosphate + DMAPP => PPi + H+ + Geranyldiphosphate | cytosol | 2.5.1.1 | HBUT_RS02805 | -
Geranyl-diphosphate:isopentenyl-diphosphate geranyltrans-transferase | Isopentenyldiphosphate + Geranyldiphosphate => PPi + H+ + Farnesyldiphosphate | cytosol | 2.5.1.10 | HBUT_RS02805 | -
(2E,6E)-farnesyl-diphosphate:isopentenyl-diphosphate farnesyltranstransferase (adding 3 isopentenyl units) | 3 Isopentenyldiphosphate + Farnesyldiphosphate => 3 PPi + 3 H+ + all-trans-Hexaprenyl diphosphate | cytosol | 2.5.1.83 | - | -
Undecaprenyl diphosphate synthase | 8 Isopentenyldiphosphate + Farnesyldiphosphate => 8 PPi + 8 H+ + Bactoprenyl diphosphate | cytosol | 2.5.1.31 | - | -

Genes: HBUT_RS02805, HBUT_RS05365, fni, mvk